Organism: Aquaticitalea lipolytica. Proteins placed by automatic annotation (unreviewed entries).

Sub-pathway: protoheme from protoporphyrin-IX
Step 1 of 1: protoporphyrin ferrochelatase (EC 4.98.1.1); coproporphyrin ferrochelatase (EC 4.99.1.9). Genes: hemH (GCM10011531_12510, A0A8J2TR45)
  heme b + 2 H(+) = protoporphyrin IX + Fe(2+) [RHEA:22584]
  Fe-coproporphyrin III + 2 H(+) = coproporphyrin III + Fe(2+) [RHEA:49572]

Pathway: protoheme biosynthesis (porphyrin-containing compound metabolism) in Aquaticitalea lipolytica.
